(R)-pantothenate biosynthesis in Symbiodinium microadriaticum

Class: Cofactor biosynthesis. Proteins placed by automatic annotation (unreviewed entries).

Sub-pathway: (R)-pantoate from 3-methyl-2-oxobutanoate
Step 1 of 2: 3-methyl-2-oxobutanoate hydroxymethyltransferase (EC 2.1.2.11). Genes: panB (AK812_SmicGene19187, A0A1Q9DT75)
  (6R)-5,10-methylene-5,6,7,8-tetrahydrofolate + 3-methyl-2-oxobutanoate + H2O = 2-dehydropantoate + (6S)-5,6,7,8-tetrahydrofolate [RHEA:11824]

Sub-pathway: (R)-pantothenate from (R)-pantoate and beta-alanine
Step 1 of 1: pantoate--beta-alanine ligase (AMP-forming) (EC 6.3.2.1). Genes: panC (AK812_SmicGene39489, A0A1Q9CB27)
  (R)-pantoate + beta-alanine + ATP = (R)-pantothenate + AMP + diphosphate + H(+) [RHEA:10912]
